Pyridoxal 5'-phosphate salvage in Propionicimonas paludicola

Class: Cofactor metabolism. Proteins placed by automatic annotation (unreviewed entries).

Sub-pathway: pyridoxal 5'-phosphate from pyridoxine 5'-phosphate
Step 1 of 1: pyridoxal 5'-phosphate synthase (EC 1.4.3.5). Genes: pdxH (ATK74_3001, A0A2A9CVH9)
  pyridoxine 5'-phosphate + O2 = pyridoxal 5'-phosphate + H2O2 [RHEA:15149]
  pyridoxamine 5'-phosphate + O2 + H2O = pyridoxal 5'-phosphate + H2O2 + NH4(+) [RHEA:15817]
